One subsystem of Gut microbiome atlas model msp_1989, a genome-scale metabolic model of unclassified Bacteroidales (metagenomic species pangenome msp_1989): 10 reactions.
The model file names no subsystems; reactions are grouped by the subsystem or pathway that their identifiers have in BiGG, VMH, KEGG or MetaCyc, so a group may be only a fragment of its pathway.

reaction | equation | compartment | EC | gene rule | PMID
2-Acetolactate pyruvate-lyase (carboxylating) | 2 Pyruvate + H+ → CO2 + ALCTT | cytosol | 2.2.1.6, 4.1.3.18 | - | -
5,10-Methylenetetrahydrofolate:3-methyl-2-oxobutanoate | H2O + 3-Methyl-2-oxobutanoate + 5-10-Methylenetetrahydrofolate ⇌ Tetrahydrofolate + 2-Dehydropantoate | cytosol | 2.1.2.11 | - | -
ATP:pantothenate 4'-phosphotransferase | ATP + Pantetheine → ADP + Phosphopantetheine | cytosol | 2.7.1.33, 2.7.1.34 | - | -
ATP:pantetheine-4'-phosphate adenylyltransferase | ATP + Phosphopantetheine ⇌ PPi + Dephospho-CoA | cytosol | 2.7.7.3 | - | -
ATP:dephospho-CoA 3'-phosphotransferase | ATP + Dephospho-CoA → ADP + CoA | cytosol | 2.7.1.24 | - | -
ATP:pantothenate 4'-phosphotransferase | ATP + N-Pantothenoylcysteine ⇌ ADP + (R)-4'-Phosphopantothenoyl-L-cysteine | cytosol | 2.7.1.33 | - | -
N-[(R)-4'-Phosphopantothenoyl]-L-cysteine carboxy-lyase | H+ + (R)-4'-Phosphopantothenoyl-L-cysteine → CO2 + Phosphopantetheine | cytosol | 4.1.1.36 | - | -
CoA:apo-[acyl-carrier-protein] pantetheinephosphotransferase | CoA + apo-ACP → Adenosine 3-5-bisphosphate + ACP | cytosol | 2.7.8.7 | - | -
ATP:pantothenate 4'-phosphotransferase | ATP + PAN → ADP + 4-phosphopantothenate | cytosol | 2.7.1.33 | - | -
phosphopantothenate-cysteine ligase | CTP + L-Cysteine + 4-phosphopantothenate → PPi + CMP + (R)-4'-Phosphopantothenoyl-L-cysteine | cytosol | 6.3.2.5 | - | -

Subsystem: Pantothenate and CoA biosynthesis